EMBL GEMs Eubacterium uniforme ATCC 35992: Glycine and Serine Metabolism
Organism: Eubacterium uniforme ATCC 35992
8 reactions and 6 genes.
The model file names no subsystems; reactions are grouped by the subsystem or pathway that their identifiers have in BiGG, VMH, KEGG or MetaCyc, so a group may be only a fragment of its pathway.

1. D-serine dehydrogenase (DSERDHr)
   NADP+ + D-Serine <-> 2-Aminomalonate semialdehyde + H+ + NADPH  (cytosol)
   Genes: WP_078767184.1

2. L-serine dehydrogenase (LSERDHr), EC 1.1.1.276
   NADP+ + L-Serine <-> 2-Aminomalonate semialdehyde + H+ + NADPH  (cytosol)
   Genes: WP_078767184.1

3. Phosphoglycerate dehydrogenase (PGCD), EC 1.1.1.95
   3-Phospho-D-glycerate + NAD+ -> 3-Phosphohydroxypyruvate + H+ + NADH  (cytosol)
   Genes: WP_078764924.1

4. Phosphoserine transaminase (PSERT), EC 2.6.1.52
   3-Phosphohydroxypyruvate + L-Glutamate -> 2-Oxoglutarate + O-Phospho-L-serine  (cytosol)
   Genes: WP_078764923.1

5. Phosphoserine phosphatase (L-serine) (PSP_L), EC 3.1.3.3
   H2O + O-Phospho-L-serine -> Phosphate + L-Serine  (cytosol)
   Genes: WP_078765166.1

6. Glycine hydroxymethyltransferase, reversible (GHMT2r), EC 2.1.2.1
   L-Serine + 5,6,7,8-Tetrahydrofolate <-> Glycine + H2O + 5,10-Methylenetetrahydrofolate  (cytosol)
   Genes: WP_078764957.1

7. Glycine C-acetyltransferase (GLYAT), EC 2.3.1.37
   Acetyl-CoA + Glycine <-> L-2-Amino-3-oxobutanoate + CoA  (cytosol)

8. L-serine deaminase (SERD_L), EC 4.3.1.19
   L-Serine -> Ammonium + Pyruvate  (cytosol)
   Genes: WP_078765195.1